Biosynthesis of various siderophores - Vibrio alginolyticus
KEGG pathway vag00975
Organism: Vibrio alginolyticus (Prokaryotes > Bacteria > other Gammaproteobacteria > Vibrio)
Genes are placed on KEGG's reference pathway by orthology. The organism may not use every step.
Class: Metabolism > Biosynthesis of other secondary metabolites

Reactions
* Links L-Aspartate 4-semialdehyde and L-2,4-Diaminobutanoate. L-Glutamate + L-Aspartate 4-semialdehyde <=> 2-Oxoglutarate + L-2,4-Diaminobutanoate (R06977, EC 2.6.1.76). Catalysed by diaminobutyrate-2-oxoglutarate transaminase: N646_0443, N646_1024.
* N-Citryl-ethanolamine + L-Alanine + ATP <=> Alanyl-O-citryl-aminoehanol + Orthophosphate + ADP (R13583, EC 6.3.2.-). Catalysed by O-citryl-ethanolamine-alanine ligase: N646_3393.

Other genes on the map
* N646_3397: Diaminopimelate decarboxylase [K28705; EC 4.1.1.-]

Modules complete in this genome
* Vibrioferrin biosynthesis, serine + citrate => vibrioferrin (M01059)
